Capsule polysaccharide biosynthesis in Alkalibacterium kapii

Class: Capsule biogenesis. Proteins placed by automatic annotation (unreviewed entries).

Member: non-specific protein-tyrosine kinase (EC 2.7.10.2). Genes: AKA01nite_06650 (A0A511AUM0)
  L-tyrosyl-[protein] + ATP = O-phospho-L-tyrosyl-[protein] + ADP + H(+) [RHEA:10596]
